# Two-component system - Planococcus sp. Y42
KEGG pathway pmar02020
Organism: Planococcus sp. Y42 (Prokaryotes > Bacteria > Bacilli > Planococcus)
The steps and any description are KEGG's general ones. This genome's genes are matched to them by orthology.
Class: Environmental Information Processing > Signal transduction

Interactions and regulation (reference wiring, genes placed by orthology)
* Orthophosphate is linked to B0X71_06785 [phoR] (relation type not given).
* B0X71_06785 [phoR] activates B0X71_06780 [phoB1] group (B0X71_06780 [phoB1], B0X71_19950 [phoB1], B0X71_17260 [phoB1], B0X71_08910 [phoB1]) by phosphorylation.
* B0X71_06780 [phoB1] group induces expression of B0X71_03130 [ALP] group (B0X71_03130 [ALP], B0X71_03135 [ALP], B0X71_03565 [ALP], B0X71_19920 [ALP], B0X71_19935 [ALP], B0X71_08935 [ALP]).
* B0X71_13185 [degS] activates B0X71_19220 [degU] group (B0X71_19220 [degU], B0X71_18750 [degU], B0X71_13180 [degU], B0X71_19065 [degU]) by phosphorylation.
* B0X71_02190 [desK] activates B0X71_02195 [desR] by phosphorylation.
* B0X71_02195 [desR] induces expression of B0X71_02185 [FAD6].
* B0X71_15645 [liaR] induces expression of B0X71_15625 [liaI], B0X71_15630 [liaH] and B0X71_15645 [liaR].
* Oxygen is linked to B0X71_11575 [resE] (relation type not given).
* B0X71_11575 [resE] activates B0X71_09205 [resD]/B0X71_09770 [resD]/B0X71_11580 [resD] by phosphorylation.
* B0X71_09205 [resD]/B0X71_09770 [resD]/B0X71_11580 [resD] induces expression of B0X71_12515 [COX15].
* B0X71_18585 [vicK] activates B0X71_18590 [vicR] by phosphorylation.
* Oxygen is linked to B0X71_01575 [nreB] (relation type not given).
* B0X71_01575 [nreB] activates B0X71_01580 [nreC] by phosphorylation.
* B0X71_01580 [nreC] induces expression of B0X71_01570 [nreA], B0X71_01575 [nreB], B0X71_01580 [nreC], B0X71_01555 [narH], B0X71_01560 [narJ] and B0X71_01565 [narI].
* Bacitracin is linked to B0X71_10005 [braE] (relation type not given).
* B0X71_05325 [yxdK] activates B0X71_05320 [yxdJ] by phosphorylation.
* B0X71_05320 [yxdJ] induces expression of B0X71_05330 [yxdL] and B0X71_05335 [yxdM].
* B0X71_09425 [arlS] activates B0X71_09420 [arlR] by phosphorylation.
* B0X71_04620 [kinB] activates B0X71_15110 [spo0F] by phosphorylation.
* B0X71_15110 [spo0F] activates B0X71_07240 [spo0B] by phosphorylation.
* B0X71_07240 [spo0B] activates B0X71_07950 [spo0A] by phosphorylation.
* B0X71_12805 [kinA] activates B0X71_15110 [spo0F] by phosphorylation.
* Magnesium cation/Citrate is linked to B0X71_03165 [citS] (relation type not given).
* B0X71_03165 [citS] activates B0X71_03170 [citT] by phosphorylation.
* (S)-Malate is linked to B0X71_13925 [yufL] (relation type not given).
* B0X71_13925 [yufL] activates B0X71_13920 [malR].
* B0X71_13920 [malR] induces expression of B0X71_13235 [ME2]/B0X71_13405 [ME2] and B0X71_13915 [maeN].
* B0X71_14195 [flgM] inhibits B0X71_14055 [fliA].

Genes
* B0X71_06785: PAS domain-containing sensor histidine kinase [K07636; EC 2.7.13.3]
* B0X71_06780: DNA-binding response regulator [K07658]
* B0X71_19950: hypothetical protein [K07658]
* B0X71_17260: hypothetical protein [K07658]
* B0X71_08910: hypothetical protein [K07658]
* B0X71_03130: alkaline phosphatase [K01077; EC 3.1.3.1]
* B0X71_03135: alkaline phosphatase [K01077; EC 3.1.3.1]
* B0X71_03565: alkaline phosphatase [K01077; EC 3.1.3.1]
* B0X71_19920: alkaline phosphatase [K01077; EC 3.1.3.1]
* B0X71_19935: alkaline phosphatase [K01077; EC 3.1.3.1]
* B0X71_08935: alkaline phosphatase [K01077; EC 3.1.3.1]
* B0X71_19965: phosphate-binding protein [K02040]
* B0X71_17275: phosphate-binding protein [K02040]
* B0X71_08895: phosphate-binding protein [K02040]
* B0X71_13695: protease Do [K04771; EC 3.4.21.107]
* B0X71_14250: hypothetical protein [K02406]
* B0X71_14055: RNA polymerase subunit sigma [K02405]
* B0X71_14215: flagellar motor protein MotA [K02556]
* B0X71_03185: transporter [K07793]
* B0X71_15600: transporter [K07793]
* B0X71_03180: tripartite tricarboxylate transporter TctB family protein [K07794]
* B0X71_15595: transporter [K07794]
* B0X71_15590: transporter [K07795]
* B0X71_11575: histidine kinase [K07651; EC 2.7.13.3]
* B0X71_09205: DNA-binding response regulator [K07775]
* B0X71_09770: DNA-binding response regulator [K07775]
* B0X71_11580: DNA-binding response regulator [K07775]
* B0X71_12515: heme A synthase [K02259; EC 1.17.99.9]
* B0X71_18585: cell wall metabolism sensor histidine kinase WalK [K07652; EC 2.7.13.3]
* B0X71_18590: DNA-binding response regulator [K07668]
* B0X71_00005: chromosomal replication initiation protein DnaA [K02313]
* B0X71_10005: hypothetical protein [K19084]
* B0X71_05325: sensor histidine kinase [K11633; EC 2.7.13.3]
* B0X71_05320: DNA-binding response regulator [K11634]
* B0X71_05330: bacitracin ABC transporter ATP-binding protein [K11635]
* B0X71_05335: ABC transporter permease [K11636]
* B0X71_13865: hypothetical protein [K07260; EC 3.4.17.14]
* B0X71_13870: hypothetical protein [K07260; EC 3.4.17.14]
* B0X71_07025: hypothetical protein [K07260; EC 3.4.17.14]
* B0X71_02565: D-alanyl-D-alanine carboxypeptidase [K07260; EC 3.4.17.14]
* B0X71_09425: hypothetical protein [K18940; EC 2.7.13.3]
* B0X71_09420: DNA-binding response regulator [K18941]
* B0X71_12805: hypothetical protein [K02491; EC 2.7.13.3]
* B0X71_04620: two-component sensor histidine kinase [K07697; EC 2.7.13.3]
* B0X71_15110: two-component system response regulator [K02490]
* B0X71_07240: hypothetical protein [K06375; EC 2.7.-.-]
* B0X71_07950: sporulation transcription factor Spo0A [K07699]
* B0X71_03165: hypothetical protein [K11637; EC 2.7.13.3]
* B0X71_03170: DNA-binding response regulator [K11638]
* B0X71_13925: two-component system sensor histidine kinase DcuS [K11614; EC 2.7.13.3]
* B0X71_13920: two-component system response regulator DcuR [K11615]
* B0X71_13235: NAD-dependent malic enzyme 1 [K00027; EC 1.1.1.38]
* B0X71_13405: NAD-dependent malic enzyme [K00027; EC 1.1.1.38]
* B0X71_13915: citrate:sodium symporter [K11616]
* B0X71_01555: nitrate reductase subunit beta [K00371; EC 1.7.5.1, 1.7.99.-]
* B0X71_01565: respiratory nitrate reductase subunit gamma [K00374; EC 1.7.5.1, 1.7.99.-]
* B0X71_01560: nitrate reductase molybdenum cofactor assembly chaperone [K00373]
* B0X71_14270: carbon storage regulator [K03563]
* B0X71_13185: histidine kinase [K07777; EC 2.7.13.3]
* B0X71_19220: hypothetical protein [K07692]
* B0X71_18750: DNA-binding response regulator [K07692]
* B0X71_13180: DNA-binding response regulator [K07692]
* B0X71_19065: DNA-binding response regulator [K07692]
* B0X71_02190: sensor histidine kinase [K07778; EC 2.7.13.3]
* B0X71_02195: DNA-binding response regulator [K07693]
* B0X71_02185: fatty acid desaturase [K10255; EC 1.14.19.23, 1.14.19.45]
* B0X71_15640: two-component sensor histidine kinase [K07681; EC 2.7.13.3]
* B0X71_15645: DNA-binding response regulator [K11618]
* B0X71_15625: ABC transporter permease [K11619]
* B0X71_15630: hypothetical protein [K11620]
* B0X71_15635: hypothetical protein [K11622]
* B0X71_01575: two-component sensor histidine kinase [K07683; EC 2.7.13.3]
* B0X71_01580: DNA-binding response regulator [K07696]
* B0X71_01570: GAF domain-containing protein [K10851]
* B0X71_19460: hypothetical protein [K02283; EC 7.4.2.8]
* B0X71_04285: transcriptional regulator [K04751]
* B0X71_18430: hypothetical protein [K01915; EC 6.3.1.2]
* B0X71_11730: type I glutamate--ammonia ligase [K01915; EC 6.3.1.2]
* B0X71_04015: acyl CoA:acetate/3-ketoacid CoA transferase subunit alpha [K01034; EC 2.8.3.8, 2.8.3.9]
* B0X71_04020: acyl CoA:acetate/3-ketoacid CoA transferase subunit beta [K01035; EC 2.8.3.8, 2.8.3.9]
* B0X71_17455: short-chain fatty acid transporter [K02106]
* B0X71_15165: acetyl-CoA acetyltransferase [K00626; EC 2.3.1.9]
* B0X71_13830: acetyl-CoA acetyltransferase [K00626; EC 2.3.1.9]
* B0X71_17035: acetyl-CoA acetyltransferase [K00626; EC 2.3.1.9]
* B0X71_17350: acetyl-CoA acetyltransferase [K00626; EC 2.3.1.9]
* B0X71_11660: acetyl-CoA acetyltransferase [K00626; EC 2.3.1.9]
* B0X71_07175: hypothetical protein [K02650]
* B0X71_17375: C4-dicarboxylate ABC transporter permease [K11689]
* B0X71_17370: C4-dicarboxylate ABC transporter permease [K11690]
* B0X71_10600: glutaminase A [K01425; EC 3.5.1.2]
* B0X71_18455: glutaminase A [K01425; EC 3.5.1.2]
* B0X71_04570: cytochrome ubiquinol oxidase subunit I [K00425; EC 7.1.1.7]
* B0X71_04575: cytochrome D ubiquinol oxidase subunit II [K00426; EC 7.1.1.7]
* B0X71_15020: UDP-N-acetylglucosamine 2-epimerase (non-hydrolyzing) [K01791; EC 5.1.3.14]
* B0X71_14195: flagellar biosynthesis anti-sigma factor FlgM [K02398]
